Na+-translocating Fd:NADH oxidoreductase in Salinispira pacifica L21-RPul-D2

Genome GCF_000507245.1 (Spirochaetota); 6 of 6 orthologous groups present.

- RnfA, Na+-translocating ferredoxin:NAD+ oxidoreductase RNF, RnfA subunit (COG4657; EC 7.2.1.2): L21SP2_RS02175 (WP_024266816.1, 190 aa)
- RnfB, Na+-translocating ferredoxin:NAD+ oxidoreductase RNF, RnfB subunit (COG2878; EC 7.2.1.2): L21SP2_RS02150 (WP_024266811.1, 287 aa)
- RnfC, Na+-translocating ferredoxin:NAD+ oxidoreductase  RNF, RnfC subunit (COG4656; EC 7.2.1.2): L21SP2_RS02155 (WP_024266812.1, 445 aa), L21SP2_RS03810 (WP_024267171.1, 455 aa)
- RnfD, Na+-translocating ferredoxin:NAD+ oxidoreductase  RNF, RnfD subunit (COG4658; EC 7.2.1.2): L21SP2_RS02160 (WP_244437943.1, 341 aa), L21SP2_RS03815 (WP_024267172.1, 382 aa)
- RnfE, Na+-translocating ferredoxin:NAD+ oxidoreductase  RNF, RnfE subunit (COG4660; EC 7.2.1.2): L21SP2_RS02170 (WP_024266815.1, 235 aa)
- RnfG, Na+-translocating ferredoxin:NAD+ oxidoreductase RNF, RnfG subunit (COG4659; EC 7.2.1.2): L21SP2_RS02165 (WP_024266814.1, 205 aa), L21SP2_RS10335 (WP_024268452.1, 210 aa)
